Renin-angiotensin system - Peromyscus leucopus (white-footed mouse)
KEGG pathway pleu04614
Organism: Peromyscus leucopus (white-footed mouse) (Eukaryotes > Animals > Mammals > Rodents)
Derived from the reference map by orthology, which does not show that the pathway is active here.
Class: Organismal Systems > Endocrine system

The renin-angiotensin system (RAS) is a peptidergic system with endocrine characteristics regarding to the regulation of the blood pressure and hydro-electrolytic balance. In the classical RAS, the enzyme renin cleaves its substrate angiotensinogen (Agt) forming the decapeptide angiotensin I that is in turn cleaved by angiotensin-converting enzyme (ACE) to produce the angiotensin II (Ang II), a key player of this system. Ang II activates its AT1 receptor (AT1R), the principal receptor that mediates the majority of the known actions of Ang II in the kidney, including vasoconstriction, renal sodium (Na+) reabsorption, and aldosterone secretion, increasing blood pressure and contributing to the development of hypertension. In addition to (ACE)/Ang II/AT1R and AT2R axis, other signaling pathways in the RAS, such as ACE2/angiotensin-(1-7)/Mas and Ang IV/IRAP, and other active peptide of the RAS, with physiological relevance as Ang III, Ang A and alamandine, are now widely recognized.

Interactions and regulation (reference wiring, genes placed by orthology):
Angiotensin (1-7) activates 114691371 [MAS1].
Alamandine activates Mrgprd.
Ren activates Atp6ap2.
Angiotensin II activates Agtr2 and Agtr1/114701075 [AGTR1].
Angiotensin A activates Agtr2 and Agtr1/114701075 [AGTR1].
Angiotensin IV activates Lnpep.
Angiotensin III activates Agtr2 and Agtr1/114701075 [AGTR1].

Genes:
Agtr2 (114682187): type-2 angiotensin II receptor [K04167]
Enpep (114682663): glutamyl aminopeptidase [K11141; EC 3.4.11.7]
Klk1 (114684323): kallikrein-1 [K01325; EC 3.4.21.35]
114684353: prostate-specific antigen-like [K01325; EC 3.4.21.35]
Cpa3 (114686244): mast cell carboxypeptidase A isoform X1 [K08780; EC 3.4.17.1]
Agtr1 (114686251): type-1 angiotensin II receptor [K04166]
Prep (114687845): prolyl oligopeptidase [K01322; EC 3.4.21.26]
Thop1 (114688124): thimet oligopeptidase [K01392; EC 3.4.24.15]
114690399: LOW QUALITY PROTEIN: angiotensin-converting enzyme [K01283; EC 3.4.15.1]
114690491: angiotensin-converting enzyme-like protein Ace3 [K01283; EC 3.4.15.1]
Lnpep (114691312): cystinyl aminopeptidase [K01257; EC 3.4.11.3]
114691371: proto-oncogene Mas [K04303]
Ctsa (114692628): lysosomal protective protein isoform X1 [K13289; EC 3.4.16.5]
Mrgprd (114695258): mas-related G-protein coupled receptor member D [K08392]
114695923: lysosomal Pro-X carboxypeptidase [K01285; EC 3.4.16.2]
114695946: lysosomal Pro-X carboxypeptidase [K01285; EC 3.4.16.2]
Anpep (114696172): aminopeptidase N [K11140; EC 3.4.11.2]
Atp6ap2 (114697646): renin receptor [K19514]
Ren (114698044): renin [K01380; EC 3.4.23.15]
114701075: angiotensin II receptor type 1 [K04166]
Nln (114703096): neurolysin, mitochondrial isoform X1 [K01393; EC 3.4.24.16]
Ace2 (114705723): angiotensin-converting enzyme 2 [K09708; EC 3.4.17.23]
Agt (114707150): angiotensinogen [K09821]
114708716: chymase [K01329; EC 3.4.21.39]
114708743: chymase [K01329; EC 3.4.21.39]
114708764: cathepsin G [K01319; EC 3.4.21.20]
Mme (114710383): neprilysin [K01389; EC 3.4.24.11]

Compounds on the reference map, across all species:
Angiotensin I; Angiotensin II; Angiotensin III; Angiotensin IV; Angiotensin (1-7); Angiotensin (1-9); Angiotensin (1-5); Angiotensin A; Alamandine; Angiotensin (5-8); Angiotensin (5-7)

Related pathways:
Vascular smooth muscle contraction; Complement and coagulation cascades; Renin secretion; Aldosterone synthesis and secretion
